Type IVB secretion/DNA transfer system in Woeseia oceani XK5

Genome GCF_001677435.1 (Gammaproteobacteria); 1 of 7 orthologous groups present.

- DotF, Type IVB secretion/DNA transfer system protein DotF/IcmG (COG6037): BA177_RS05720 (WP_068614035.1, 947 aa)
Not found in this genome: DotC (COG6034), DotD (COG6035), DotE (COG6036), DotG (COG1357), DotH (COG6038), DotN (COG6039)
